Organism: Gillisia mitskevichiae. Proteins placed by automatic annotation (unreviewed entries).

Sub-pathway: 2-amino-4-hydroxy-6-hydroxymethyl-7,8-dihydropteridine diphosphate from 7,8-dihydroneopterin triphosphate
Step 3 of 4: dihydroneopterin aldolase (EC 4.1.2.25). Genes: BC962_0349 (A0A495PXS2)
  7,8-dihydroneopterin = 6-hydroxymethyl-7,8-dihydropterin + glycolaldehyde [RHEA:10540]

Sub-pathway: 5,6,7,8-tetrahydrofolate from 7,8-dihydrofolate
Step 1 of 1: dihydrofolate reductase (EC 1.5.1.3). Genes: BC962_1067 (A0A495PZX2)
  (6S)-5,6,7,8-tetrahydrofolate + NADP(+) = 7,8-dihydrofolate + NADPH + H(+) [RHEA:15009]

Not placed at a step:
Other members. Genes: BC962_1029 (A0A495PZT0)

Pathway: tetrahydrofolate biosynthesis (cofactor biosynthesis) in Gillisia mitskevichiae.
